Pathway: Basal transcription factors - Thermococcus onnurineus
KEGG pathway ton03022
Organism: Thermococcus onnurineus (Prokaryotes > Archaea > Methanobacteriota > Thermococcus)
Derived from the reference map by orthology, which does not show that the pathway is active here.
Class: Genetic Information Processing > Transcription

## Genes
TON_1100: transcription initiation factor IIB [K03124]
TON_1237: transcription initiation factor IIB [K03124]
TON_1309: TATA-box binding protein (TBP), component of TFIID and TFIIIB [K03120]
TON_1486: transcription initiation factor IIE, alpha subunit [K03136]
TON_1040: ERCC2/XPD/Rad3-related DNA repair helicase [K10844; EC 5.6.2.3]
